L-alanine degradation via transaminase pathway in Acanthosepion pharaonis

Class: Amino-acid degradation. Proteins placed by automatic annotation (unreviewed entries).

Sub-pathway: pyruvate from L-alanine
Step 1 of 1: alanine transaminase (EC 2.6.1.2). Genes: SPHA_24672 (A0A812BXN1), SPHA_79869 (A0A812EPH5), SPHA_79858 (A0A812EY65)
  L-alanine + 2-oxoglutarate = pyruvate + L-glutamate [RHEA:19453]
